Organism: Acetohalobium arabaticum DSM 5501. Proteins placed by automatic annotation (unreviewed entries).

Member: glucose-1-phosphate adenylyltransferase (EC 2.7.7.27). Genes: glgC (Acear_1087, D9QQ19)
  alpha-D-glucose 1-phosphate + ATP + H(+) = ADP-alpha-D-glucose + diphosphate [RHEA:12120]
Member: starch synthase (EC 2.4.1.21). Genes: glgA (Acear_1088, D9QQ20)
  [(1->4)-alpha-D-glucosyl](n) + ADP-alpha-D-glucose = [(1->4)-alpha-D-glucosyl](n+1) + ADP + H(+) [RHEA:18189]

Pathway: glycogen biosynthesis (glycan biosynthesis) in Acetohalobium arabaticum DSM 5501.
